CDP-diacylglycerol biosynthesis in Weissella viridescens

Class: Phospholipid metabolism. Proteins placed by automatic annotation (unreviewed entries).

Sub-pathway: CDP-diacylglycerol from sn-glycerol 3-phosphate
Step 3 of 3: phosphatidate cytidylyltransferase (EC 2.7.7.41). Genes: IV50_GL001224 (A0A0R2H7K5)
  a 1,2-diacyl-sn-glycero-3-phosphate + CTP + H(+) = a CDP-1,2-diacyl-sn-glycerol + diphosphate [RHEA:16229]
